Organism: Mus musculus (translated from human by orthology)

Regulation collected from pathway and interaction resources:
1. Phosphorylation at Thr287 by [this gene product] [HPRD, KEA, PhosphoSite, SIGNOR; PMID 14565989, 2842767, 3417668, 8443414]
2. Phosphorylation at Ser315 by Prkcg [PhosphoSite]

Target: Camk2b
Identifier: P28652
Protein name: Calcium/calmodulin-dependent protein kinase type II subunit beta